AGORA2 Methanobrevibacter ruminantium M1: Methane metabolism
Organism: Methanobrevibacter ruminantium M1
10 reactions and 27 genes.
Reactions are grouped by the subsystem they have in other AGORA2 strains.

reaction | equation | compartment | EC | gene rule | PMID
AB6P3HXLL: D-arabino-3-Hexulose 6-phosphate formaldehyde-lyase | formaldehyde + D-ribulose 5-phosphate(2-) <-> D-arabino-6-Phospho-hex-3-ulose | cytoplasm | 4.1.2.43 | g.224117.CDS.2167 | -
6P3HXI: 6-phospho-3-hexuloisomerase | D-arabino-6-Phospho-hex-3-ulose <-> D-Fructose 6-phosphate | cytoplasm | 5.3.1.27 | g.224117.CDS.95 or g.224117.CDS.1448 | -
COBCOMOX: Coenzyme B:coenzyme M:methanophenazine oxidoreductase | CoM-S-S-CoB + Dihydromethanophenazine <-> Coenzyme B + Coenzyme M + Methanophenazine | cytoplasm | 1.8.98.1 | g.224117.CDS.655 or g.224117.CDS.565 or g.224117.CDS.132 | -
MH4MPTMT: N5-methyltetrahydromethanopterin:coenzyme M methyltransferase | Coenzyme M + 5-Methyl-5,6,7,8-tetrahydromethanopterin <-> 5,6,7,8-tetrahydromethanopterin + Methyl Coenzyme M | cytoplasm | 2.1.1.86 | g.224117.CDS.1825 or g.224117.CDS.1972 or g.224117.CDS.1268 or g.224117.CDS.1971 or g.224117.CDS.596 or g.224117.CDS.1634 or g.224117.CDS.1649 or g.224117.CDS.1430 or g.224117.CDS.1478 | -
5FMFURT: 5-formyltransferase | Formylmethanofuran + 5,6,7,8-tetrahydromethanopterin + H+ <-> N(5)-formyl-5,6,7,8-tetrahydromethanopterin + Methanofuran | cytoplasm | 2.3.1.101 | g.224117.CDS.1508 or g.224117.CDS.2107 | -
MTTH4MPTH: 5,10-Methenyltetrahydromethanopterin 10-hydrolase (decyclizing) | H2O + 5,10-Methenyl-5,6,7,8-tetrahydromethanopterin <-> N(5)-formyl-5,6,7,8-tetrahydromethanopterin + H+ | cytoplasm | 3.5.4.27 | g.224117.CDS.1163 | -
FMFUROr: Formylmethanofuran:(NAD) oxidoreductase | Formylmethanofuran + H2O + NAD+ <-> CO2 + Methanofuran + NADH | cytoplasm | 1.2.99.5 | (g.224117.CDS.607 and unknown genes and g.224117.CDS.511 and g.224117.CDS.782 and unknown genes and g.224117.CDS.368) | -
COF420H: Coenzyme F420 hydrogenase | Coenzyme F420 [cytoplasm] + Hydrogen [cytoplasm] + 2 H+ [cytoplasm] -> Reduced coenzyme F420 [cytoplasm] + 2 H+ [extracellular] | several | 1.12.98.1 | g.224117.CDS.2061 or g.224117.CDS.2095 or g.224117.CDS.2032 | -
MCOX: 5,10-Methylenetetrahydromethanopterin:coenzyme-F420 oxidoreductase | Coenzyme F420 + H+ + 5,10-Methylenetetrahydromethanopterin <-> Reduced coenzyme F420 + 5,10-Methenyl-5,6,7,8-tetrahydromethanopterin | cytoplasm | 1.5.98.1 | g.224117.CDS.2150 | -
MCOX2: 5,10-Methylenetetrahydromethanopterin:coenzyme-F420 oxidoreductase | Reduced coenzyme F420 + 5,10-Methylenetetrahydromethanopterin <-> Coenzyme F420 + 5-Methyl-5,6,7,8-tetrahydromethanopterin | cytoplasm | 1.5.98.2 | g.224117.CDS.575 | -

Genes: g.224117.CDS.1508, g.224117.CDS.2107, g.224117.CDS.95, g.224117.CDS.1448, g.224117.CDS.2167, g.224117.CDS.655, g.224117.CDS.565, g.224117.CDS.132, g.224117.CDS.2061, g.224117.CDS.2095, g.224117.CDS.2032, g.224117.CDS.607, g.224117.CDS.511, g.224117.CDS.782, g.224117.CDS.368, g.224117.CDS.2150, g.224117.CDS.575, g.224117.CDS.1825, g.224117.CDS.1972, g.224117.CDS.1268, g.224117.CDS.1971, g.224117.CDS.596, g.224117.CDS.1634, g.224117.CDS.1649, g.224117.CDS.1430, g.224117.CDS.1478, g.224117.CDS.1163